MapMan bin: Protein modification > protein folding > nascent polypeptide chaperone (TF)
Species: Fragaria vesca
Database: MapMan bin assignment (PLAZA 5.0)
Identifier: 18.13.3
Parent bin: Protein modification > protein folding

Genes assigned to this bin (1):
- FvH4_3g23540
